Organism: Setaria viridis
Source: PlantRegMap
Method: promoter motif matches that lie in conserved elements or pass the FunTFBS conservation filter

Targets with a functional binding site (FunTFBS) (12):
Sevir.8G062000, Sevir.9G474400, Sevir.5G229000, Sevir.7G165900, Sevir.3G384700, Sevir.1G261500, Sevir.9G372700, Sevir.5G287000, Sevir.5G051900, Sevir.4G233700, Sevir.2G200400, Sevir.5G232300

Targets with a motif in a conserved element (86):
Sevir.1G013500, Sevir.1G014600, Sevir.1G030900, Sevir.1G073400, Sevir.1G085600, Sevir.1G093400, Sevir.1G093500, Sevir.1G110800, Sevir.1G111200, Sevir.1G207900, Sevir.1G209800, Sevir.1G224500, Sevir.1G226200, Sevir.1G258100, Sevir.1G284000, Sevir.1G324500, Sevir.1G345400, Sevir.1G367900, Sevir.2G141500, Sevir.2G158500, Sevir.2G175100, Sevir.2G278800, Sevir.2G288800, Sevir.2G353600, Sevir.2G381500,
Sevir.2G383800, Sevir.2G387900, Sevir.2G432800, Sevir.3G222300, Sevir.3G232400, Sevir.3G255800, Sevir.3G344000, Sevir.3G402900, Sevir.4G045600, Sevir.4G050400, Sevir.4G200300, Sevir.5G000500, Sevir.5G006500, Sevir.5G021900, Sevir.5G071900, Sevir.5G073900, Sevir.5G085300, Sevir.5G222600, Sevir.5G246300, Sevir.5G263800, Sevir.5G309800, Sevir.5G356200, Sevir.5G358100, Sevir.5G358900, Sevir.5G376400,
Sevir.5G384400, Sevir.5G389400, Sevir.5G402800, Sevir.5G412600, Sevir.5G454200, Sevir.6G188200, Sevir.6G201500, Sevir.6G237500, Sevir.6G254600, Sevir.7G118400, Sevir.7G198300, Sevir.7G213200, Sevir.7G237700, Sevir.9G009200, Sevir.9G025800, Sevir.9G039600, Sevir.9G067800, Sevir.9G073900, Sevir.9G112200, Sevir.9G162800, Sevir.9G251700, Sevir.9G361200, Sevir.9G386000, Sevir.9G410500, Sevir.9G411700,
Sevir.9G431700, Sevir.9G435800, Sevir.9G440900, Sevir.9G463300, Sevir.9G502600, Sevir.9G505300, Sevir.9G525300, Sevir.9G540200, Sevir.9G540500, Sevir.9G549600, Sevir.9G549800

Regulon: Sevir.9G106100 targets
